Pathway: Toll and Imd signaling pathway - Anopheles arabiensis
KEGG pathway aara04624
Organism: Anopheles arabiensis (Eukaryotes > Animals > Insects > Diptera)
The steps and any description are KEGG's general ones. This genome's genes are matched to them by orthology.
Class: Organismal Systems > Immune system

Interactions and regulation (reference wiring, genes placed by orthology):
- 120901400 [GNBP3] activates 120908830 [MODSP].
- 120908830 [MODSP] activates 120895220 [GRASS].
- 120895220 [GRASS] activates 120901129 [SPIRIT].
- 120901129 [SPIRIT] activates 120896902 [SPE].
- 120896902 [SPE] activates 120894531 [SPZ].
- 120894531 [SPZ] activates Toll-7 group (Toll-7, Toll-6, Tollo, 120901771 [TL], 120901824 [TL], 120902915 [TL], 120905701 [TL], 120905702 [TL], 120905703 [TL], 120905704 [TL]).
- Toll-7 group activates Myd88.
- 120893827 [PGRP]/120897622 [PGRP]/120906634 [PGRP] activates 120908830 [MODSP].
- 120893827 [PGRP]/120897622 [PGRP]/120906634 [PGRP] binds GNBP1.
- GNBP1 activates 120908830 [MODSP].
- 120899331 [PSH]/120906784 [PSH]/120906787 [PSH] activates 120896902 [SPE].
- 120896690 [IRAK4] binds Myd88 and pll.
- pll activates cact by phosphorylation.
- cact binds dl.
- slmb activates cact by ubiquitination.
- dl activates 120899913 [DEF], 120908844 [DRS] and 120898514 [CEC] group (120898514 [CEC], 120905735 [CEC], 120906131 [CEC], 120906132 [CEC]).
- Duox activates Hydrogen peroxide.
- PGRP-LA/120897960 [PGRP-LD] activates 120894099 [PGRP-LC].
- 120894099 [PGRP-LC] activates imd.
- imd activates Tak1.
- Tak1 activates 120898722 [MAP2K7] and key by phosphorylation.
- Tak1 binds Tab2.
- 120898722 [MAP2K7] activates bsk/120903080 [JNK] by phosphorylation.
- key binds IKKbeta.
- IKKbeta activates Rel by phosphorylation.
- Mekk1 activates lic by phosphorylation.
- lic activates 120905032 [P38] by phosphorylation.
- 120905032 [P38] activates Atf-2 by phosphorylation.
- eff binds Uev1A.
- 120903661 [CASP8] activates imd.
- 120903661 [CASP8] binds Fadd.
- Fadd binds imd.
- casp inhibits Rel.
- Rel activates PGRP-LB and 120898514 [CEC] group.

Genes:
- 120901400: beta-1,3-glucan-binding protein 2-like [K20692]
- GNBP1 (120894696): gram-negative bacteria-binding protein 1 [K20697]
- 120893827: peptidoglycan-recognition protein SC2-like [K01446]
- 120897622: peptidoglycan-recognition protein SC2-like [K01446]
- 120906634: peptidoglycan-recognition protein 2-like [K01446]
- 120908830: modular serine protease-like [K20674; EC 3.4.21.-]
- 120895220: serine protease grass-like isoform X1 [K20673; EC 3.4.21.-]
- 120901129: uncharacterized protein LOC120901129 [K20675]
- 120899331: trypsin 5G1-like isoform X1 [K20671; EC 3.4.21.-]
- 120906784: serine protease persephone-like [K20671; EC 3.4.21.-]
- 120906787: serine protease persephone-like [K20671; EC 3.4.21.-]
- 120896902: CLIP domain-containing serine protease 2-like [K20672; EC 3.4.21.-]
- 120894531: protein spaetzle 5-like [K20694]
- Toll-7 (120901465): toll-like receptor 7 [K18809]
- 120901771: toll-like receptor Tollo [K18809]
- 120901824: toll-like receptor Tollo [K18809]
- Toll-6 (120901874): toll-like receptor 6 [K18809]
- 120902915: protein toll-like [K18809]
- Tollo (120903085): toll-like receptor Tollo [K18809]
- 120905701: protein toll-like [K18809]
- 120905702: protein toll-like isoform X1 [K18809]
- 120905703: protein toll-like isoform X1 [K18809]
- 120905704: protein toll-like [K18809]
- Myd88 (120908746): LOW QUALITY PROTEIN: myeloid differentiation primary response protein MyD88 [K04729]
- 120896690: protein Tube-like [K04733; EC 2.7.11.1]
- pll (120898839): serine/threonine-protein kinase pelle [K04730; EC 2.7.11.1]
- cact (120905010): NF-kappa-B inhibitor cactus [K04734]
- dl (120904265): embryonic polarity protein dorsal isoform X1 [K09254]
- slmb (120904058): beta-TrCP [K03362]
- 120899913: defensin [K20668]
- 120908844: antimicrobial peptide defensin 3 [K20670]
- 120898514: cecropin-B1-like [K20696]
- 120905735: cecropin-C [K20696]
- 120906131: cecropin-B [K20696]
- 120906132: cecropin-A [K20696]
- PGRP-LB (120896117): peptidoglycan-recognition protein LB [K24076; EC 3.5.1.28]
- PGRP-LA (120898376): uncharacterized protein LOC120898376 [K24092]
- 120897960: peptidoglycan-recognition protein LD isoform X1 [K24093]
- 120894099: peptidoglycan-recognition protein LC-like [K24075]
- eff (120906830): ubiquitin-conjugating enzyme E2-17 kDa [K06689; EC 2.3.2.23]
- Uev1A (120902236): ubiquitin-conjugating enzyme E2 variant 2 [K10704]
- imd (120894284): LOW QUALITY PROTEIN: protein immune deficiency [K20699]
- Fadd (120898144): fas-associated death domain protein [K02373]
- 120903661: caspase-8 [K04398; EC 3.4.22.61]
- Tak1 (120908898): mitogen-activated protein kinase kinase kinase 7 [K04427; EC 2.7.11.25]
- Tab2 (120899541): mucin-5AC isoform X1 [K04404]
- Mekk1 (120896359): mitogen-activated protein kinase kinase kinase 4 isoform X1 [K04428; EC 2.7.11.25]
- lic (120906533): dual specificity mitogen-activated protein kinase kinase 6 [K04432; EC 2.7.12.2]
- 120905032: mitogen-activated protein kinase p38b-like isoform X1 [K04441; EC 2.7.11.24]
- Atf-2 (120899786): cyclic AMP-dependent transcription factor ATF-2 [K04450]
- Duox (120901491): dual oxidase [K13411; EC 1.6.3.1, 1.11.1.-]
- 120898722: dual specificity mitogen-activated protein kinase kinase hemipterous-like isoform X1 [K04431; EC 2.7.12.2]
- bsk (120900223): stress-activated protein kinase JNK isoform X1 [K04440; EC 2.7.11.24]
- 120903080: stress-activated protein kinase JNK-like isoform X1 [K04440; EC 2.7.11.24]
- Jra (120897200): transcription factor AP-1 [K04448]
- kay (120905693): transcription factor kayak isoform X1 [K09031]
- key (120908869): NF-kappa-B essential modulator isoform X1 [K20700]
- IKKbeta (120902673): inhibitor of nuclear factor kappa-B kinase subunit beta [K07209; EC 2.7.11.10]
- 120902280: ankyrin-3 isoform X1 [K09255]
- 120908528: ankyrin-2 isoform X1 [K09255]
- Rel (120898646): nuclear factor NF-kappa-B p110 subunit isoform X1 [K02580]
- casp (120893936): FAS-associated factor 1 [K20703]
